EMBL GEMs Enterococcus columbae DSM 7374 ATCC 51263: Arginine and proline metabolism
Organism: Enterococcus columbae DSM 7374 ATCC 51263
21 reactions and 18 genes.
The model file names no subsystems; reactions are grouped by the subsystem or pathway that their identifiers have in BiGG, VMH, KEGG or MetaCyc, so a group may be only a fragment of its pathway.

reaction | equation | compartment | EC | gene rule | PMID
Acetylornithine transaminase | N2-Acetyl-L-ornithine + 2-Oxoglutarate ⇌ N-Acetyl-L-glutamate 5-semialdehyde + L-Glutamate | cytosol | 2.6.1.11 | WP_016182626.1 | -
N-acetyl-g-glutamyl-phosphate reductase | N-Acetyl-L-glutamate 5-semialdehyde + NADP+ + Phosphate ⇌ N-Acetyl-L-glutamyl 5-phosphate + H+ + NADPH | cytosol | 1.2.1.38 | WP_016182627.1 | -
N-acetylglutamate synthase | Acetyl-CoA + L-Glutamate → N-Acetyl-L-glutamate + CoA + H+ | cytosol | 2.3.1.1 | WP_016182628.1 | -
Acetylglutamate kinase | N-Acetyl-L-glutamate + ATP → N-Acetyl-L-glutamyl 5-phosphate + ADP | cytosol | 2.7.2.8 | WP_016182629.1 | -
Glutamate 5-kinase | ATP + L-Glutamate → ADP + L-Glutamate 5-phosphate | cytosol | 2.7.2.11 | WP_016184104.1 | -
Glutamate-5-semialdehyde dehydrogenase | L-Glutamate 5-phosphate + H+ + NADPH → L-Glutamate 5-semialdehyde + NADP+ + Phosphate | cytosol | 1.2.1.41 | WP_016184105.1 | -
L-glutamate 5-semialdehyde dehydratase (spontaneous) | L-Glutamate 5-semialdehyde → 1-Pyrroline-5-carboxylate + H+ + H2O | cytosol | - | none (spontaneous) | -
Pyrroline-5-carboxylate reductase | 1-Pyrroline-5-carboxylate + 2 H+ + NADPH → NADP+ + L-Proline | cytosol | 1.5.1.2 | WP_016182496.1 | -
Pyrroline-5-carboxylate reductase(nadh) | 1-Pyrroline-5-carboxylate + 2 H+ + NADH → NAD+ + L-Proline | cytosol | 1.5.99.8 | WP_016182496.1 | -
Adenosylmethionine decarboxylase | S-Adenosyl-L-methionine + H+ → S-Adenosylmethioninamine + CO2 | cytosol | 4.1.1.50 | - | -
Spermidine synthase | S-Adenosylmethioninamine + Putrescine → 5-Methylthioadenosine + H+ + Spermidine | cytosol | 2.5.1.16 | WP_016183708.1 | -
Methylthioadenosine nucleosidase | 5-Methylthioadenosine + H2O → 5-Methylthio-D-ribose + Adenine | cytosol | 3.2.2.9 | WP_016183808.1 | -
Carbamoyl-phosphate synthase (glutamine-hydrolysing) | 2 ATP + L-Glutamine + H2O + Bicarbonate → 2 ADP + Carbamoyl phosphate + L-Glutamate + 2 H+ + Phosphate | cytosol | 6.3.5.5 | WP_016182715.1 and WP_016182716.1 | -
Ornithine carbamoyltransferase | Carbamoyl phosphate + Ornithine ⇌ L-Citrulline + H+ + Phosphate | cytosol | 2.1.3.3 | WP_016183722.1 | -
Argininosuccinate synthase | L-Aspartate + ATP + L-Citrulline → AMP + N(omega)-(L-Arginino)succinate + H+ + Diphosphate | cytosol | 6.3.4.5 | WP_016184346.1 | -
Argininosuccinate lyase | N(omega)-(L-Arginino)succinate ⇌ L-Arginine + Fumarate | cytosol | 4.3.2.1 | WP_016184347.1 | -
Arginine decarboxylase | L-Arginine + H+ → Agmatine + CO2 | cytosol | 4.1.1.19 | WP_016183709.1 | -
Agmatinase | Agmatine + H2O → Putrescine + Urea | cytosol | 3.5.3.11 | WP_016183707.1 | -
Ornithine Decarboxylase | H+ + Ornithine → CO2 + Putrescine | cytosol | 4.1.1.17 | WP_016183709.1 | -
Succinate-semialdehyde dehydrogenase (NAD) | H2O + NAD+ + Succinic semialdehyde → 2 H+ + NADH + Succinate | cytosol | 1.2.1.24 | WP_016182452.1 or WP_016182749.1 | -
Succinate-semialdehyde dehydrogenase (NADP) | H2O + NADP+ + Succinic semialdehyde → 2 H+ + NADPH + Succinate | cytosol | 1.2.1.79 | WP_016182452.1 | -